indole-3-acetate biosynthesis I

Organism: Arabidopsis halleri
Source: AhalleriCyc enzyme list, placed on PMN pathways by enzyme name (computationally predicted pathway/genome database)

Identifier: PWYDQC-4
Synonyms: auxin biosynthesis; IPA auxin biosynthesis; IAA biosynthesis I; indole-3-acetic acid biosynthesis I
Pathway class: Auxin Biosynthesis
Evidence in the reference record: computational

Summary (from the reference record of this pathway):
The phytohormone family of auxins regulates many plant biological processes including cell division, elongation, differentiation, root initiation, tropic responses, flowering, fruit ripening, and senescence [PMID 15749753]. Indole-3-acetic acid (IAA) is the most abundant natural plant auxin. This is the main tryptophan-dependent pathway for auxin biosynthesis in Arabidopsis thaliana and most likely other plants as well [PMID 22025724, 22155950]. Prior to the work of [PMID 22025724], each of the 2 reactions in this pathway were believed to participate in separate tryptophan-dependent pathways for auxin synthesis, one involving indole-3-pyruvate (IPA) and one involving a tryptamine intermediate (see indole-3-acetate biosynthesis II for a diagram that integrates the various pathway that have been suggested for IAA biosynthesis). However, it has now been shown that both enzymes participate in a simple pathway that generates indole-3-acetate from L-tryptophan in two steps [PMID 22025724]. Studies of Arabidopsis mutants indicate that indole acetaldehyde, previously considered an intermediate in the conversion of IPA to IAA, is not formed [PMID 22025724]. The pathway has been confirmed in several ways, including expression of the Arabidopsis YUC2 protein in E coli [PMID 22025724]. Mutations in the orthologous maize genes spi1 and vt2 greatly reduce auxin levels and have severe phenotypes, indicating that this pathway is important in maize as well [PMID 18799737, 21335375]. Double spi1/vt2 mutants have the same reduction in auxin levels as the vt2 single mutant, supporting the conclusion that these genes function in the same pathway [PMID 21335375].

Reactions in order:
1. L-tryptophan + pyruvate <=> L-alanine + (indol-3-yl)pyruvate (EC 2.6.1.99; RXN-10139)
   no enzyme is linked to this step in the database
2. (indol-3-yl)pyruvate + NADPH + dioxygen + H+ => (indol-3-yl)acetate + CO2 + NADP+ + H2O (EC 1.14.13.168; RXNDQC-2)
   enzyme: indole-3-pyruvate monooxygenase, encoded by Ah6G27940, Ah7G07010, Ah1G03750, Ah1G04260, Ah7G11950, Ah1G24910, Ah7G32730, Ah4G19020, Ah8G06510, Ah6G12380

Genes (10): Ah6G27940, Ah7G07010, Ah1G03750, Ah1G04260, Ah7G11950, Ah1G24910, Ah7G32730, Ah4G19020, Ah8G06510, Ah6G12380
